Protein ubiquitination in Trypanosoma rangeli SC58

Class: Protein modification. Proteins placed by automatic annotation (unreviewed entries).

Other members. Genes: TRSC58_06934 (A0A061ISK3), TRSC58_05820 (A0A061IWP4), TRSC58_05815 (A0A061IWP7), TRSC58_04277 (A0A061IY14), TRSC58_06031 (A0A061IZ25), TRSC58_05140 (A0A061J1N0), TRSC58_02146 (A0A061J725), TRSC58_01737 (A0A061J858), TRSC58_00237 (A0A061J9A3), TRSC58_01490 (A0A061J9I1), TRSC58_00202 (A0A061JD35)
